Pathway: Pantothenate and CoA biosynthesis - Candidatus Thioglobus sp. NP1
KEGG pathway thin00770
Organism: Candidatus Thioglobus sp. NP1 (Prokaryotes > Bacteria > other Gammaproteobacteria > Thioglobus)
The steps and any description are KEGG's general ones. This genome's genes are matched to them by orthology.
Class: Metabolism > Metabolism of cofactors and vitamins

Coenzyme A biosynthesis, pantothenate => CoA (module M00120, complete in this genome):
(1) Pantothenate => D-4'-Phosphopantothenate. ATP + Pantothenate <=> ADP + D-4'-Phosphopantothenate (R03018, EC 2.7.1.33). Catalysed by type III pantothenate kinase: CRN91_04045.
(2) D-4'-Phosphopantothenate => (R)-4'-Phosphopantothenoyl-L-cysteine. CTP + D-4'-Phosphopantothenate + L-Cysteine <=> CMP + Diphosphate + (R)-4'-Phosphopantothenoyl-L-cysteine (R04231, EC 6.3.2.5). Catalysed by phosphopantothenoylcysteine decarboxylase / phosphopantothenate---cysteine ligase: coaBC (CRN91_07825).
(3) (R)-4'-Phosphopantothenoyl-L-cysteine => Pantetheine 4'-phosphate. (R)-4'-Phosphopantothenoyl-L-cysteine <=> Pantetheine 4'-phosphate + CO2 (R03269, EC 4.1.1.36). Catalysed by phosphopantothenoylcysteine decarboxylase / phosphopantothenate---cysteine ligase: coaBC.
(4) Pantetheine 4'-phosphate <=> Dephospho-CoA. ATP + Pantetheine 4'-phosphate <=> Diphosphate + Dephospho-CoA (R03035, EC 2.7.7.3). Catalysed by pantetheine-phosphate adenylyltransferase: CRN91_04130.
(5) Dephospho-CoA => CoA. ATP + Dephospho-CoA <=> ADP + CoA (R00130, EC 2.7.1.24). Catalysed by dephospho-CoA kinase: CRN91_01755.

Pyrimidine degradation, uracil => beta-alanine, thymine => 3-aminoisobutanoate (module M00046, complete in this genome):
(1) Uracil <=> 5,6-Dihydrouracil. 5,6-Dihydrouracil + NAD+ <=> Uracil + NADH + H+ (R00977, EC 1.3.1.1). Catalysed by dihydropyrimidine dehydrogenase (NAD+) subunit PreT: CRN91_06965; dihydropyrimidine dehydrogenase (NAD+) subunit PreA: CRN91_06960.
(2) 5,6-Dihydrouracil => 3-Ureidopropionate. 5,6-Dihydrouracil + H2O <=> 3-Ureidopropionate (R02269, EC 3.5.2.2). Catalysed by dihydropyrimidinase: hydA (CRN91_06970).
(3) 3-Ureidopropionate => beta-Alanine. 3-Ureidopropionate + H2O <=> beta-Alanine + CO2 + Ammonia (R00905, EC 3.5.1.6). Catalysed by beta-ureidopropionase: CRN91_06995.
(4) New starting compound: Thymine => (R)-5,6-Dihydrothymine. (R)-5,6-Dihydrothymine + NAD+ <=> Thymine + NADH + H+ (R11026, EC 1.3.1.1). Catalysed by dihydropyrimidine dehydrogenase (NAD+) subunit PreT: CRN91_06965; dihydropyrimidine dehydrogenase (NAD+) subunit PreA: CRN91_06960.
(5) (R)-5,6-Dihydrothymine => (R)-3-Ureidoisobutyrate. (R)-5,6-Dihydrothymine + H2O <=> (R)-3-Ureidoisobutyrate (R03055, EC 3.5.2.2). Catalysed by dihydropyrimidinase: hydA.
(6) (R)-3-Ureidoisobutyrate => (R)-3-Amino-2-methylpropanoate. (R)-3-Ureidoisobutyrate + H2O <=> (R)-3-Amino-2-methylpropanoate + CO2 + Ammonia (R04666, EC 3.5.1.6). Catalysed by beta-ureidopropionase: CRN91_06995.

Pantothenate biosynthesis, valine/L-aspartate => pantothenate (module M00119, partly present):
(1) L-Valine <=> 3-Methyl-2-oxobutanoic acid. L-Valine + 2-Oxoglutarate <=> 3-Methyl-2-oxobutanoic acid + L-Glutamate (R01214, EC 2.6.1.42). Catalysed by branched-chain amino acid aminotransferase: CRN91_05475.
(2) 3-Methyl-2-oxobutanoic acid => 2-Dehydropantoate. 5,10-Methylenetetrahydrofolate + 3-Methyl-2-oxobutanoic acid + H2O <=> Tetrahydrofolate + 2-Dehydropantoate (R01226, EC 2.1.2.11). Catalysed by 3-methyl-2-oxobutanoate hydroxymethyltransferase: panB (CRN91_07090).
(3) 2-Dehydropantoate <=> (R)-Pantoate. Reaction R02472. No gene is listed for this step.
(4) New starting compound: L-Aspartate => beta-Alanine. Reaction R00489. No gene is listed for this step.
(5) (R)-Pantoate + beta-Alanine => Pantothenate. ATP + (R)-Pantoate + beta-Alanine <=> AMP + Diphosphate + Pantothenate (R02473, EC 6.3.2.1). Catalysed by pantoate--beta-alanine ligase: CRN91_07085.

Further reactions:
- 3-Aminopropanal => beta-Alanine. 3-Aminopropanal + NAD+ + H2O <=> beta-Alanine + NADH + H+ (R00904, EC 1.2.1.3). Catalysed by aldehyde dehydrogenase (NAD+): CRN91_06850, CRN91_05100.
- CoA + Apo-[acyl-carrier protein] => Acyl-carrier protein + Adenosine 3',5'-bisphosphate. CoA + Apo-[acyl-carrier protein] <=> Adenosine 3',5'-bisphosphate + Acyl-carrier protein (R01625, EC 2.7.8.7). Catalysed by holo-[acyl-carrier protein] synthase: CRN91_05905.
- Pyruvate => (S)-2-Acetolactate. (S)-2-Acetolactate + CO2 <=> 2 Pyruvate (R00226, EC 2.2.1.6). Catalysed by acetolactate synthase I/II/III large subunit: ilvB (CRN91_06710); acetolactate synthase I/III small subunit: CRN91_06705.
- (S)-2-Acetolactate => (R)-2,3-Dihydroxy-3-methylbutanoate. (R)-2,3-Dihydroxy-3-methylbutanoate + NADP+ <=> (S)-2-Acetolactate + NADPH + H+ (R04439, EC 1.1.1.86). Catalysed by ketol-acid reductoisomerase: CRN91_06700.
- (R)-2,3-Dihydroxy-3-methylbutanoate => 3-Methyl-2-oxobutanoic acid. (R)-2,3-Dihydroxy-3-methylbutanoate <=> 3-Methyl-2-oxobutanoic acid + H2O (R04441, EC 4.2.1.9). Catalysed by dihydroxy-acid dehydratase: ilvD (CRN91_06355).
- Pantetheine => Pantetheine 4'-phosphate. ATP + Pantetheine <=> ADP + Pantetheine 4'-phosphate (R02971, EC 2.7.1.33). Catalysed by type III pantothenate kinase: CRN91_04045.
- N-((R)-Pantothenoyl)-L-cysteine => (R)-4'-Phosphopantothenoyl-L-cysteine. ATP + N-((R)-Pantothenoyl)-L-cysteine <=> ADP + (R)-4'-Phosphopantothenoyl-L-cysteine (R04391, EC 2.7.1.33). Catalysed by type III pantothenate kinase: CRN91_04045.

Modules complete in this genome:
- Valine/isoleucine biosynthesis, pyruvate => valine / 2-oxobutanoate => isoleucine (M00019)
- Pyrimidine degradation, uracil => beta-alanine, thymine => 3-aminoisobutanoate (M00046)
- Coenzyme A biosynthesis, pantothenate => CoA (M00120)
